Xylene degradation - Herbaspirillum frisingense
KEGG pathway hfr00622
Organism: Herbaspirillum frisingense (Prokaryotes > Bacteria > Betaproteobacteria > Herbaspirillum)
Genes are placed on KEGG's reference pathway by orthology. The organism may not use every step.
Class: Metabolism > Xenobiotics biodegradation and metabolism

Benzoate degradation, benzoate => catechol / methylbenzoate => methylcatechol (module M00551, complete in this genome)
(1) Benzoate => (1R,6S)-1,6-Dihydroxycyclohexa-2,4-diene-1-carboxylate. Benzoate + NADH + H+ + Oxygen <=> (1R,6S)-1,6-Dihydroxycyclohexa-2,4-diene-1-carboxylate + NAD+ (R05621, EC 1.14.12.10). Catalysed by benzoate/toluate 1,2-dioxygenase subunit alpha: G5S34_06725; benzoate/toluate 1,2-dioxygenase subunit beta: benB (G5S34_06730); benzoate/toluate 1,2-dioxygenase reductase component: G5S34_06735.
(2) (1R,6S)-1,6-Dihydroxycyclohexa-2,4-diene-1-carboxylate => Catechol. (1R,6S)-1,6-Dihydroxycyclohexa-2,4-diene-1-carboxylate + NAD+ <=> Catechol + NADH + CO2 + H+ (R00813, EC 1.3.1.25). Catalysed by dihydroxycyclohexadiene carboxylate dehydrogenase: G5S34_06740.
(3) New starting compound: Toluate => cis-1,2-Dihydroxy-4-methylcyclohexa-3,5-diene-1-carboxylate. Toluate + Oxygen + NADH + H+ <=> cis-1,2-Dihydroxy-4-methylcyclohexa-3,5-diene-1-carboxylate + NAD+ (R05290, EC 1.14.12.-). Catalysed by benzoate/toluate 1,2-dioxygenase subunit alpha: G5S34_06725; benzoate/toluate 1,2-dioxygenase subunit beta: benB; benzoate/toluate 1,2-dioxygenase reductase component: G5S34_06735.
(4) cis-1,2-Dihydroxy-4-methylcyclohexa-3,5-diene-1-carboxylate => 4-Methylcatechol. cis-1,2-Dihydroxy-4-methylcyclohexa-3,5-diene-1-carboxylate + NAD+ <=> 4-Methylcatechol + CO2 + NADH + H+ (R05292, EC 1.3.1.67). Catalysed by dihydroxycyclohexadiene carboxylate dehydrogenase: G5S34_06740.
(5) New starting compound: o-Toluate => 1,2-Dihydroxy-6-methylcyclohexa-3,5-dienecarboxylate. o-Toluate + Oxygen + NADH + H+ <=> 1,2-Dihydroxy-6-methylcyclohexa-3,5-dienecarboxylate + NAD+ (R05428, EC 1.14.12.-). Catalysed by benzoate/toluate 1,2-dioxygenase subunit alpha: G5S34_06725; benzoate/toluate 1,2-dioxygenase subunit beta: benB; benzoate/toluate 1,2-dioxygenase reductase component: G5S34_06735.
(6) 1,2-Dihydroxy-6-methylcyclohexa-3,5-dienecarboxylate => 2,3-Dihydroxytoluene. 1,2-Dihydroxy-6-methylcyclohexa-3,5-dienecarboxylate + NAD+ <=> 2,3-Dihydroxytoluene + NADH + CO2 + H+ (R05314, EC 1.3.1.68). Catalysed by dihydroxycyclohexadiene carboxylate dehydrogenase: G5S34_06740.
(7) New starting compound: m-Methylbenzoate => 1,6-Dihydroxy-5-methylcyclohexa-2,4-dienecarboxylate. m-Methylbenzoate + NADH + Oxygen + H+ <=> 1,6-Dihydroxy-5-methylcyclohexa-2,4-dienecarboxylate + NAD+ (R05665, EC 1.14.12.-). Catalysed by benzoate/toluate 1,2-dioxygenase subunit alpha: G5S34_06725; benzoate/toluate 1,2-dioxygenase subunit beta: benB; benzoate/toluate 1,2-dioxygenase reductase component: G5S34_06735.
(8) 1,6-Dihydroxy-5-methylcyclohexa-2,4-dienecarboxylate => 2,3-Dihydroxytoluene. 1,6-Dihydroxy-5-methylcyclohexa-2,4-dienecarboxylate + NAD+ <=> 2,3-Dihydroxytoluene + CO2 + NADH + H+ (R05309, EC 1.3.1.-). Catalysed by dihydroxycyclohexadiene carboxylate dehydrogenase: G5S34_06740.

Further reactions
- p-Tolualdehyde => Toluate. p-Tolualdehyde + NADP+ + H2O <=> Toluate + NADPH + H+ (R05289, EC 1.2.1.28). Catalysed by benzaldehyde dehydrogenase (NAD): G5S34_12455.
- 2-Methylbenzaldehyde => o-Toluate. 2-Methylbenzaldehyde + NADP+ + H2O <=> o-Toluate + NADPH + H+ (R05663, EC 1.2.1.28). Catalysed by benzaldehyde dehydrogenase (NAD): G5S34_12455.
- 3-Methylbenzaldehyde => m-Methylbenzoate. 3-Methylbenzaldehyde + NADP+ + H2O <=> m-Methylbenzoate + NADPH + H+ (R05664, EC 1.2.1.28). Catalysed by benzaldehyde dehydrogenase (NAD): G5S34_12455.
- 2-Hydroxy-2,4-pentadienoate => 4-Hydroxy-2-oxopentanoate. 2-Hydroxy-2,4-pentadienoate + H2O <=> 4-Hydroxy-2-oxopentanoate (R02601, EC 4.2.1.80). Catalysed by 2-keto-4-pentenoate hydratase: G5S34_14215, G5S34_18500.
- Toluate => cis-1,2-Dihydroxy-4-methylcyclohexa-3,5-diene-1-carboxylate. Toluate + Oxygen + NADPH + H+ <=> cis-1,2-Dihydroxy-4-methylcyclohexa-3,5-diene-1-carboxylate + NADP+ (R05291, EC 1.14.12.-). Catalysed by benzoate/toluate 1,2-dioxygenase subunit alpha: G5S34_06725; benzoate/toluate 1,2-dioxygenase subunit beta: benB; benzoate/toluate 1,2-dioxygenase reductase component: G5S34_06735.
- cis-1,2-Dihydroxy-4-methylcyclohexa-3,5-diene-1-carboxylate => 4-Methylcatechol. cis-1,2-Dihydroxy-4-methylcyclohexa-3,5-diene-1-carboxylate + NADP+ <=> 4-Methylcatechol + CO2 + NADPH + H+ (R05293, EC 1.3.1.67). Catalysed by dihydroxycyclohexadiene carboxylate dehydrogenase: G5S34_06740.

Modules complete in this genome
- Benzoate degradation, benzoate => catechol / methylbenzoate => methylcatechol (M00551)
